A KEGG organism pathway
Organism: Neisseria chenwenguii (Prokaryotes > Bacteria > Betaproteobacteria > Neisseria)
Genes are placed on KEGG's reference pathway by orthology. The organism may not use every step.

## Reactions
- Digalactosylceramide => Galactosylceramide. Digalactosylceramide + H2O <=> Galactosylceramide + D-Galactose (R04019, EC 3.2.1.22). Catalysed by alpha-galactosidase: BG910_02765.
- Lactosylceramide => Glucosylceramide. Lactosylceramide + H2O <=> Glucosylceramide + D-Galactose (R03355, EC 3.2.1.23). Catalysed by beta-galactosidase: BG910_02750.
- Gangliotriaosylceramide-II3 sulfate => Lactosylceramide sulfate. Gangliotriaosylceramide-II3 sulfate + H2O <=> Lactosylceramide sulfate + N-Acetyl-D-galactosamine (R12963, EC 3.2.1.52). Catalysed by hexosaminidase: BG910_08425.
- Globoside => alpha-D-Galactosyl-(1->4)-beta-D-galactosyl-(1->4)-beta-D-glucosyl-(1<->1)-ceramide. alpha-D-Galactosyl-(1->4)-beta-D-galactosyl-(1->4)-beta-D-glucosyl-(1<->1)-ceramide + N-Acetyl-D-galactosamine <=> Globoside + H2O (R04184, EC 3.2.1.52). Catalysed by hexosaminidase: BG910_08425.
- alpha-D-Galactosyl-(1->4)-beta-D-galactosyl-(1->4)-beta-D-glucosyl-(1<->1)-ceramide => Lactosylceramide. alpha-D-Galactosyl-(1->4)-beta-D-galactosyl-(1->4)-beta-D-glucosyl-(1<->1)-ceramide + H2O <=> D-Galactose + Lactosylceramide (R03618, EC 3.2.1.22). Catalysed by alpha-galactosidase: BG910_02765.
- N-Acetyl-D-galactosaminyl-(N-acetylneuraminyl)-D-galactosyl-D-glucosylceramide => GM3. N-Acetyl-D-galactosaminyl-(N-acetylneuraminyl)-D-galactosyl-D-glucosylceramide + H2O <=> GM3 + N-Acetyl-D-galactosamine (R04586, EC 3.2.1.52). Catalysed by hexosaminidase: BG910_08425.
- GA2 => Lactosylceramide. GA2 + H2O <=> Lactosylceramide + N-Acetyl-D-galactosamine (R03492, EC 3.2.1.52). Catalysed by hexosaminidase: BG910_08425.

Name of this pathway: Sphingolipid metabolism - Neisseria chenwenguii
KEGG pathway nei00600
Class: Metabolism > Lipid metabolism
